A KEGG organism pathway
Organism: Tenacibaculum platacis (Prokaryotes > Bacteria > Bacteroidota > Tenacibaculum)
Genes are placed on KEGG's reference pathway by orthology. The organism may not use every step.
Only part of this genome's gene assignments is listed here.

## Reactions
Enzyme N6-(dihydrolipoyl)lysine => Enzyme N6-(lipoyl)lysine. Enzyme N6-(dihydrolipoyl)lysine + NAD+ <=> Enzyme N6-(lipoyl)lysine + NADH + H+ (R07618, EC 1.8.1.4). Catalysed by dihydrolipoyl dehydrogenase: lpdA (T19A05C_0227), odhL (T19A05C_3090).
4-Trimethylammoniobutanal => 4-Trimethylammoniobutanoate. 4-Trimethylammoniobutanal + NAD+ + H2O <=> 4-Trimethylammoniobutanoate + NADH + H+ (R03283, EC 1.2.1.3). Catalysed by aldehyde dehydrogenase (NAD+): aldH (T19A05C_0090), aldH (T19A05C_1593).

The pathway described above: Lysine degradation - Tenacibaculum platacis
KEGG pathway tplt00310
Class: Metabolism > Amino acid metabolism
